Glutathione metabolism in Photobacterium proteolyticum

Class: Sulfur metabolism. Proteins placed by automatic annotation (unreviewed entries).

Member: glutathione gamma-glutamate hydrolase (EC 3.4.19.13); gamma-glutamyltransferase (EC 2.3.2.2). Genes: BIT28_05675 (A0A1Q9H0H6)
  glutathione + H2O = L-cysteinylglycine + L-glutamate [RHEA:28807]
  an N-terminal (5-L-glutamyl)-[peptide] + an alpha-amino acid = 5-L-glutamyl amino acid + an N-terminal L-alpha-aminoacyl-[peptide] [RHEA:23904]
  an S-substituted glutathione + H2O = an S-substituted L-cysteinylglycine + L-glutamate [RHEA:59468]
